Heme biosynthesis in Cytophaga hutchinsonii ATCC 33406

Genome GCF_000014145.1 (Bacteroidota); 12 of 14 orthologous groups present.

- GlnS, Glutamyl-tRNA synthetase (COG0008; EC 6.1.1.17): CHU_RS16400 (WP_011586717.1, 517 aa)
  tRNA(Glu) + L-glutamate + ATP = L-glutamyl-tRNA(Glu) + AMP + diphosphate
- HemA, Glutamyl-tRNA reductase (COG0373; EC 1.2.1.70): CHU_RS01695 (WP_011583739.1, 425 aa)
  (S)-4-amino-5-oxopentanoate + tRNA(Glu) + NADP(+) = L-glutamyl-tRNA(Glu) + NADPH + H(+)
- HemL, Glutamate-1-semialdehyde aminotransferase (COG0001; EC 5.4.3.8): CHU_RS04550 (WP_011584330.1, 430 aa)
  (S)-4-amino-5-oxopentanoate = 5-aminolevulinate
- HemB, Delta-aminolevulinic acid dehydratase (porphobilinogen synthase) (COG0113; EC 4.2.1.24): CHU_RS03190 (WP_011584049.1, 322 aa)
  2 5-aminolevulinate = porphobilinogen + 2 H2O + H(+)
- HemC, Porphobilinogen deaminase (COG0181; EC 2.5.1.61): CHU_RS02450 (WP_011583897.1, 312 aa)
  4 porphobilinogen + H2O = hydroxymethylbilane + 4 NH4(+)
- HemD, Uroporphyrinogen-III synthase (COG1587; EC 4.2.1.75): CHU_RS00890 (WP_011583577.1, 265 aa)
  hydroxymethylbilane = uroporphyrinogen III + H2O
- HemE, Uroporphyrinogen-III decarboxylase (COG0407; EC 4.1.1.37): CHU_RS03800 (WP_011584177.1, 344 aa)
  uroporphyrinogen III + 4 H(+) = coproporphyrinogen III + 4 CO2
- HemF, Coproporphyrinogen III oxidase, oxygen-dependent (COG0408; EC 1.3.3.3): CHU_RS09390 (WP_011585301.1, 299 aa)
  coproporphyrinogen III + O2 + 2 H(+) = protoporphyrinogen IX + 2 CO2 + 2 H2O
- HemN, Coproporphyrinogen III oxidase, SAM-dependent (COG0635; EC 1.3.98.3): CHU_RS00870 (WP_011583573.1, 373 aa), CHU_RS05570 (WP_041932213.1, 454 aa)
  coproporphyrinogen III + 2 S-adenosyl-L-methionine = protoporphyrinogen IX + 2 5'-deoxyadenosine + 2 L-methionine + 2 CO2
- HemY, Protoporphyrinogen IX oxidase (COG1232; EC 1.3.3.4): CHU_RS04200 (WP_011584261.1, 424 aa), CHU_RS07660 (WP_011584960.1, 435 aa)
  protoporphyrinogen IX + 3 O2 = protoporphyrin IX + 3 H2O2
- HemH, Protoheme ferro-lyase (ferrochelatase) (COG0276; EC 4.99.1.1): CHU_RS16955 (WP_011586830.1, 344 aa)
- CysG2, Siroheme synthase (precorrin-2 oxidase/ferrochelatase domain) (COG1648; EC 1.3.1.76): CHU_RS12825 (WP_238379278.1, 207 aa)
  precorrin-2 + NAD(+) = sirohydrochlorin + NADH + 2 H(+)
Not found in this genome: FldA (COG0716), HemJ (COG1981)
